# Quorum sensing - Tenacibaculum tangerinum
KEGG pathway ttg02024
Organism: Tenacibaculum tangerinum (Prokaryotes > Bacteria > Bacteroidota > Tenacibaculum)
Derived from the reference map by orthology, which does not show that the pathway is active here.
Only part of this genome's gene assignments is listed here.
Class: Cellular Processes > Cellular community - prokaryotes

Genes
- P8625_14660: anthranilate synthase component I family protein [K01657; EC 4.1.3.27]
- P8625_14655: aminodeoxychorismate\/anthranilate synthase component II [K01658; EC 4.1.3.27]
- P8625_05735: long-chain fatty acid--CoA ligase [K01897; EC 6.2.1.3]
- P8625_05740: AMP-dependent synthetase\/ligase [K01897; EC 6.2.1.3]
- P8625_10390: ABC transporter ATP-binding protein [K02031]
- P8625_14125: ABC transporter permease [K02033]
- P8625_13855: ABC transporter permease [K02034]
- P8625_05350: ABC transporter substrate-binding protein [K02035]
- secA (P8625_01045): preprotein translocase subunit SecA [K03070; EC 7.4.2.8]
- secE (P8625_06715): preprotein translocase subunit SecE [K03073]
- secG (P8625_08230): preprotein translocase subunit SecG [K03075]
- secY (P8625_15465): preprotein translocase subunit SecY [K03076]
- ffh (P8625_05780): signal recognition particle protein [K03106; EC 3.6.5.4]
- ftsY (P8625_06070): fused signal recognition particle receptor [K03110]
- yajC (P8625_00210): preprotein translocase subunit YajC [K03210]
- yidC (P8625_04585): YidC/Oxa1 family membrane protein insertase [K03217]
- ribD (P8625_03010): bifunctional diaminohydroxyphosphoribosylaminopyrimidine deaminase\/5-amino-6-(5-phosphoribosylamino)uracil reductase RibD [K11752; EC 3.5.4.26, 1.1.1.193]
- secDF (P8625_07745): SecD/SecF fusion protein [K12257]
